AGORA2 Blautia obeum ATCC 29174: Histidine metabolism
Organism: Blautia obeum ATCC 29174
12 reactions and 13 genes.

- ATP + 5-Phospho-alpha-D-ribose 1-diphosphate -> Diphosphate + 1-(5-Phosphoribosyl)-ATP in the cytosol. ATP phosphoribosyltransferase (EC 2.4.2.17), encoded by g.1354.peg.356 or (g.1354.peg.131 and unknown gene).
- Water + 1-(5-Phosphoribosyl)-ATP -> proton + Diphosphate + 1-(5-Phosphoribosyl)-AMP in the cytosol. phosphoribosyl-ATP pyrophosphatase (EC 3.6.1.31), encoded by g.1354.peg.641 and g.1354.peg.641.
- Water + 1-(5-Phosphoribosyl)-AMP -> 1-(5-Phosphoribosyl)-5-[(5-phosphoribosylamino)methylideneamino]imidazole-4-carboxamide in the cytosol. phosphoribosyl-AMP cyclohydrolase (EC 3.5.4.19), encoded by g.1354.peg.641 and g.1354.peg.641.
- 1-(5-Phosphoribosyl)-5-[(5-phosphoribosylamino)methylideneamino]imidazole-4-carboxamide <-> 5-[(5-phospho-1-deoxyribulos-1-ylamino)methylideneamino]-1-(5-phosphoribosyl)imidazole-4-carboxamide in the cytosol. 1-(5-phosphoribosyl)-5-[(5-phosphoribosylamino)methylideneamino)imidazole-4-carboxamide isomerase (EC 5.3.1.16), encoded by g.1354.peg.2869.
- L-glutamine + 5-[(5-phospho-1-deoxyribulos-1-ylamino)methylideneamino]-1-(5-phosphoribosyl)imidazole-4-carboxamide -> 5-Amino-1-(5-Phospho-D-ribosyl)imidazole-4-carboxamide + D-erythro-1-(Imidazol-4-yl)glycerol 3-phosphate + L-glutamate + proton in the cytosol. Imidazole-glycerol-3-phosphate synthase (EC 2.4.2.-), encoded by (g.1354.peg.2690 or g.1354.peg.2572) and g.1354.peg.2298.
- D-erythro-1-(Imidazol-4-yl)glycerol 3-phosphate -> Water + 3-(Imidazol-4-yl)-2-oxopropyl phosphate in the cytosol. imidazoleglycerol-phosphate dehydratase (EC 4.2.1.19), encoded by g.1354.peg.571.
- 2-Oxoglutarate + L-Histidinol phosphate <-> L-glutamate + 3-(Imidazol-4-yl)-2-oxopropyl phosphate in the cytosol. Histidinol-phosphate aminotransferase (EC 2.6.1.9), encoded by g.1354.peg.2674 and unknown gene.
- Water + L-Histidinol phosphate -> L-Histidinol + hydrogenphosphate in the cytosol. histidinol-phosphatase (EC 3.1.3.15), encoded by g.1354.peg.1252.
- Water + L-Histidinol + 2 Nicotinamide adenine dinucleotide -> 3 proton + L-histidine + 2 Nicotinamide adenine dinucleotide - reduced in the cytosol. histidinol dehydrogenase (EC 1.1.1.23), encoded by g.1354.peg.462.
- L-Histidinol + Nicotinamide adenine dinucleotide <-> proton + L-Histidinal + Nicotinamide adenine dinucleotide - reduced in the cytosol. L-histidinol:NAD+ oxidoreductase, encoded by g.1354.peg.462 or g.1354.peg.462.
- Water + L-Histidinal + Nicotinamide adenine dinucleotide -> 2 proton + L-histidine + Nicotinamide adenine dinucleotide - reduced in the cytosol. L-histidinal:NAD+ oxidoreductase, encoded by g.1354.peg.462 or g.1354.peg.462.
- Water + imidazole-4-acetaldehyde + Nicotinamide adenine dinucleotide -> 2 proton + imidazol-4-ylacetate + Nicotinamide adenine dinucleotide - reduced in the cytosol. Imidazole Acetaldeyde Dehydrogenase (EC 1.2.1.3), encoded by g.1354.peg.113 or g.1354.peg.1052.

Genes: g.1354.peg.356, g.1354.peg.131, g.1354.peg.462, g.1354.peg.1252, g.1354.peg.2674, g.1354.peg.2690, g.1354.peg.2572, g.1354.peg.2298, g.1354.peg.571, g.1354.peg.113, g.1354.peg.1052, g.1354.peg.641, g.1354.peg.2869